XMP biosynthesis via de novo pathway in Halpernia humi

Class: Purine metabolism. Proteins placed by automatic annotation (unreviewed entries).

Sub-pathway: XMP from IMP
Step 1 of 1: IMP dehydrogenase (EC 1.1.1.205). Genes: guaB (SAMN05421847_1289, A0A1H5WQ68)
  IMP + NAD(+) + H2O = XMP + NADH + H(+) [RHEA:11708]
